One subsystem of EMBL GEMs Caenibacillus caldisaponilyticus B157, a genome-scale metabolic model of Caenibacillus caldisaponilyticus B157: 5 reactions and 6 genes.
The model file names no subsystems; reactions are grouped by the subsystem or pathway that their identifiers have in BiGG, VMH, KEGG or MetaCyc, so a group may be only a fragment of its pathway.

reaction | equation | compartment | EC | gene rule | PMID
Acetyl CoA C acyltransferase  decanoyl CoA | Acetyl-CoA + Decanoyl CoA ⇌ 3-Oxododecanoyl-CoA + Coenzyme A | cytosol | 2.3.1.16 | WP_077615261.1 | -
Acetyl CoA C acyltransferase  dodecanoyl CoA | Acetyl-CoA + Dodecanoyl CoA n C120CoA ⇌ 3-Oxotetradecanoyl-CoA + Coenzyme A | cytosol | - | WP_077615261.1 | -
Acyl CoA dehydrogenase  2 methylbutnoyl CoA | O2 + 2 2-Methylbutanoyl-CoA → 2 H2O + 2 Trans-2-Methylbut-2-enoyl-CoA | cytosol | 1.3.99.2 | WP_077616136.1 or WP_077616364.1 or WP_077616415.1 | -
Acyl CoA dehydrogenase  decanoyl CoA | Nicotinamide adenine dinucleotide + Decanoyl CoA ⇌ Trans-Dec-2-enoyl-CoA + H+ + Nicotinamide adenine dinucleotide - reduced | cytosol | 1.1.1, 1.3.99.3 | WP_077614175.1 or WP_077614176.1 | -
Acyl CoA dehydrogenase  dodecanoyl CoA | Nicotinamide adenine dinucleotide + Dodecanoyl CoA n C120CoA ⇌ H+ + Nicotinamide adenine dinucleotide - reduced + Trans Dodec 2 enoyl CoA | cytosol | - | WP_077614175.1 or WP_077614176.1 | -

Genes: WP_077615261.1, WP_077616136.1, WP_077616364.1, WP_077616415.1, WP_077614175.1, WP_077614176.1

Subsystem: Lipids